Pentose phosphate pathway in Phytopseudomonas daroniae

Class: Carbohydrate degradation. Proteins placed by automatic annotation (unreviewed entries).

Sub-pathway: D-ribose 5-phosphate from D-ribulose 5-phosphate (non-oxidative stage)
Step 1 of 1: ribose-5-phosphate isomerase (EC 5.3.1.6). Genes: rpiA (DNK06_19375, A0A4V2KAD4)
  aldehydo-D-ribose 5-phosphate = D-ribulose 5-phosphate [RHEA:14657]

Sub-pathway: D-glyceraldehyde 3-phosphate and beta-D-fructose 6-phosphate from D-ribose 5-phosphate and D-xylulose 5-phosphate (non-oxidative stage)
Step 2 of 3: transaldolase (EC 2.2.1.2). Genes: tal (DNK06_18720, A0A4Q9QIV6)
  D-sedoheptulose 7-phosphate + D-glyceraldehyde 3-phosphate = D-erythrose 4-phosphate + beta-D-fructose 6-phosphate [RHEA:17053]

Sub-pathway: D-ribulose 5-phosphate from D-glucose 6-phosphate (oxidative stage)
Step 1 of 3: glucose-6-phosphate dehydrogenase (NADP(+)) (EC 1.1.1.49); glucose-6-phosphate dehydrogenase [NAD(P)(+)] (EC 1.1.1.363). Genes: zwf (DNK06_18930, A0A4Q9QIY8), zwf (DNK06_07530, A0A4Q9QPT2)
  D-glucose 6-phosphate + NADP(+) = 6-phospho-D-glucono-1,5-lactone + NADPH + H(+) [RHEA:15841]
Step 2 of 3: 6-phosphogluconolactonase (EC 3.1.1.31). Genes: pgl (DNK06_18925, A0A4Q9QI04)
  6-phospho-D-glucono-1,5-lactone + H2O = 6-phospho-D-gluconate + H(+) [RHEA:12556]
